3',5'-cyclic AMP degradation in Tribolium castaneum

Class: Purine metabolism. Proteins placed by automatic annotation (unreviewed entries).

Other members. Genes: AUGUSTUS-3.0.2_33870 (TcasGA2_TC033870, A0A139WF42)
